A KEGG organism pathway
Organism: Thermococcus barophilus (Prokaryotes > Archaea > Methanobacteriota > Thermococcus)
Genes are placed on KEGG's reference pathway by orthology. The organism may not use every step.
Only part of this genome's gene assignments is listed here.

## Reaction sequence 1
(1) 5-(2-Hydroxyethyl)-4-methylthiazole => 4-Methyl-5-(2-phosphooxyethyl)thiazole. ATP + 5-(2-Hydroxyethyl)-4-methylthiazole <=> ADP + 4-Methyl-5-(2-phosphooxyethyl)thiazole (R04448, EC 2.7.1.50). Catalysed by hydroxyethylthiazole kinase: TERMP_00506.
(2) New starting compound: 4-Amino-5-hydroxymethyl-2-methylpyrimidine => 4-Amino-2-methyl-5-(phosphooxymethyl)pyrimidine. ATP + 4-Amino-5-hydroxymethyl-2-methylpyrimidine <=> ADP + 4-Amino-2-methyl-5-(phosphooxymethyl)pyrimidine (R03471, EC 2.7.1.49). Catalysed by hydroxymethylpyrimidine kinase / phosphomethylpyrimidine kinase / thiamine-phosphate diphosphorylase: TERMP_00508.
(3) 4-Amino-2-methyl-5-(phosphooxymethyl)pyrimidine => 4-Amino-5-hydroxymethyl-2-methylpyrimidine diphosphate. ATP + 4-Amino-2-methyl-5-(phosphooxymethyl)pyrimidine <=> ADP + 4-Amino-5-hydroxymethyl-2-methylpyrimidine diphosphate (R04509, EC 2.7.4.7). Catalysed by hydroxymethylpyrimidine kinase / phosphomethylpyrimidine kinase / thiamine-phosphate diphosphorylase: TERMP_00508.
(4) 4-Amino-5-hydroxymethyl-2-methylpyrimidine diphosphate + 4-Methyl-5-(2-phosphooxyethyl)thiazole => Thiamin monophosphate. 4-Amino-5-hydroxymethyl-2-methylpyrimidine diphosphate + 4-Methyl-5-(2-phosphooxyethyl)thiazole <=> Diphosphate + Thiamin monophosphate (R03223, EC 2.5.1.3). Catalysed by thiamine-phosphate pyrophosphorylase: TERMP_00507; hydroxymethylpyrimidine kinase / phosphomethylpyrimidine kinase / thiamine-phosphate diphosphorylase: TERMP_00508.

## Reaction sequence 2 (genes listed for only part of it)
(1) Glycine + NAD+ => ADP-5-ethyl-4-methylthiazole-2-carboxylate. Reaction R12026.
(2) ADP-5-ethyl-4-methylthiazole-2-carboxylate => 2-(2-Carboxy-4-methylthiazol-5-yl)ethyl phosphate. Reaction R10711.
(3) New starting compound: Aminoimidazole ribotide => 4-Amino-2-methyl-5-(phosphooxymethyl)pyrimidine. Reaction R03472.
(4) 4-Amino-2-methyl-5-(phosphooxymethyl)pyrimidine => 4-Amino-5-hydroxymethyl-2-methylpyrimidine diphosphate. Reaction R04509 (TERMP_00508), as in step 3 of reaction sequence 1.
(5) 4-Amino-5-hydroxymethyl-2-methylpyrimidine diphosphate + 2-(2-Carboxy-4-methylthiazol-5-yl)ethyl phosphate => Thiamin monophosphate. 4-Amino-5-hydroxymethyl-2-methylpyrimidine diphosphate + 2-(2-Carboxy-4-methylthiazol-5-yl)ethyl phosphate <=> Thiamin monophosphate + Diphosphate + CO2 (R10712, EC 2.5.1.3). Catalysed by thiamine-phosphate pyrophosphorylase: TERMP_00507; hydroxymethylpyrimidine kinase / phosphomethylpyrimidine kinase / thiamine-phosphate diphosphorylase: TERMP_00508.
(6) Thiamin monophosphate => Thiamin diphosphate. ATP + Thiamin monophosphate <=> ADP + Thiamin diphosphate (R00617, EC 2.7.4.16). Catalysed by thiamine-monophosphate kinase: TERMP_00381.

## Further reactions
Adenylyl-[sulfur-carrier protein] => Thiocarboxy-[sulfur-carrier protein]. [Enzyme]-S-sulfanylcysteine + Adenylyl-[sulfur-carrier protein] + Reduced acceptor <=> AMP + Thiocarboxy-[sulfur-carrier protein] + [Enzyme]-cysteine + Acceptor (R07461, EC 2.8.1.4). Catalysed by tRNA uracil 4-sulfurtransferase: TERMP_01164, TERMP_01165, TERMP_01420.
Thiamin diphosphate => Thiamin monophosphate. Thiamin diphosphate + H2O <=> Thiamin monophosphate + Orthophosphate (R00615, EC 3.6.1.15). Catalysed by nucleoside-triphosphatase: TERMP_00623.
Thiamin diphosphate => Thiamin triphosphate. Thiamin diphosphate + ADP <=> Thiamin triphosphate + AMP (R11319, EC 2.7.4.3). Catalysed by adenylate kinase: TERMP_00116, TERMP_00660, TERMP_02167.
[Enzyme]-cysteine + L-Cysteine => [Enzyme]-S-sulfanylcysteine. [Enzyme]-cysteine + L-Cysteine <=> [Enzyme]-S-sulfanylcysteine + L-Alanine (R07460, EC 2.8.1.7). Catalysed by cysteine desulfurase: TERMP_00841.

Name of this pathway: Thiamine metabolism - Thermococcus barophilus
KEGG pathway tba00730
Class: Metabolism > Metabolism of cofactors and vitamins

## Modules complete in this genome
Thiamine salvage pathway, HMP/HET => TMP (M00899)
